One subsystem of EMBL GEMs Krasilnikoviella flava DSM 21481, a genome-scale metabolic model of Krasilnikoviella flava DSM 21481: 3 reactions and 4 genes.
The model file names no subsystems; reactions are grouped by the subsystem or pathway that their identifiers have in BiGG, VMH, KEGG or MetaCyc, so a group may be only a fragment of its pathway.

1. Glycolate oxidase, EC 1.1.3.15
   Glycolate + O2 => Glyoxylate + Hydrogen peroxide  (cytosol)
   Genes: WP_079571764.1

2. Glyoxylate oxidase
   Glyoxylate + H2O + NAD+ => 2 H+ + NADH + Oxalate  (cytosol)
   Genes: WP_079572884.1 or WP_079576407.1

3. Glycine oxidase, EC 1.4.3.19, 1.4.3.3
   Glycine + H2O + O2 => Glyoxylate + Hydrogen peroxide + Ammonium  (cytosol)
   Genes: WP_079574860.1

Genes: WP_079572884.1, WP_079576407.1, WP_079571764.1, WP_079574860.1

Subsystem: Glyoxylate and dicarboxylate metabolism